Arachidonic acid metabolism - Falco rusticolus (gyrfalcon)
KEGG pathway frs00590
Organism: Falco rusticolus (gyrfalcon) (Eukaryotes > Animals > Birds > Falconiformes)
Genes are placed on KEGG's reference pathway by orthology. The organism may not use every step.
Only part of this genome's gene assignments is listed here.
Class: Metabolism > Lipid metabolism

[Reactions]
Phosphatidylcholine <=> Arachidonate. Phosphatidylcholine + H2O <=> 1-Acyl-sn-glycero-3-phosphocholine + Arachidonate (R01317, EC 3.1.1.4). Catalysed by secretory phospholipase A2: PLA2G12A (119145029), 119145319, PLA2G10 (119146885), 119149266, PLA2G12B (119153327), PLA2G1B (119154127); phospholipase B1, membrane-associated: PLB1 (119156256); cytosolic phospholipase A2: PLA2G4F (119150797); calcium-independent phospholipase A2: PLA2G6 (119148810).
Arachidonate => Prostaglandin G2. Arachidonate + 2 Oxygen <=> Prostaglandin G2 (R01590, EC 1.14.99.1). Catalysed by prostaglandin-endoperoxide synthase 1: PTGS1 (119153968); prostaglandin-endoperoxide synthase 2: PTGS2 (119155681).
Prostaglandin G2 => Prostaglandin H2. Prostaglandin H2 + Acceptor + H2O <=> Prostaglandin G2 + Reduced acceptor (R00073, EC 1.14.99.1). Catalysed by prostaglandin-endoperoxide synthase 1: PTGS1; prostaglandin-endoperoxide synthase 2: PTGS2.
Prostaglandin F2alpha => 15-Keto-prostaglandin F2alpha. Prostaglandin F2alpha + NAD+ <=> 15-Keto-prostaglandin F2alpha + NADH + H+ (R02683, EC 1.1.1.141). Catalysed by 15-hydroxyprostaglandin dehydrogenase (NAD): HPGD (119149045).
Prostaglandin E2 => (5Z,13E)-11alpha-Hydroxy-9,15-dioxoprost-5,13-dienoate. Prostaglandin E2 + NAD+ <=> (5Z,13E)-11alpha-Hydroxy-9,15-dioxoprost-5,13-dienoate + NADH + H+ (R02580, EC 1.1.1.141). Catalysed by 15-hydroxyprostaglandin dehydrogenase (NAD): HPGD.
(5Z,13E)-11alpha-Hydroxy-9,15-dioxoprost-5,13-dienoate => (5Z)-11alpha-Hydroxy-9,15-dioxoprostanoate. (5Z)-11alpha-Hydroxy-9,15-dioxoprostanoate + NAD+ <=> (5Z,13E)-11alpha-Hydroxy-9,15-dioxoprost-5,13-dienoate + NADH + H+ (R04556, EC 1.3.1.48). Catalysed by prostaglandin reductase 3: PTGR3 (119145598).
(5Z,13E)-11alpha-Hydroxy-9,15-dioxoprost-5,13-dienoate => (5Z)-11alpha-Hydroxy-9,15-dioxoprostanoate. (5Z)-11alpha-Hydroxy-9,15-dioxoprostanoate + NADP+ <=> (5Z,13E)-11alpha-Hydroxy-9,15-dioxoprost-5,13-dienoate + NADPH + H+ (R04557, EC 1.3.1.48). Catalysed by prostaglandin reductase 3: PTGR3.
Prostaglandin E2 => Prostaglandin F2alpha. Prostaglandin F2alpha + NADP+ <=> Prostaglandin E2 + NADPH + H+ (R02581, EC 1.1.1.184, 1.1.1.189). Catalysed by carbonyl reductase 1: 119142917.
Prostaglandin H2 <=> Prostaglandin D2 (R02266, EC 5.3.99.2). Catalysed by prostaglandin-H2 D-isomerase: 119153953; prostaglandin-H2 D-isomerase / glutathione transferase: HPGDS (119144303).
Prostaglandin H2 <=> Thromboxane A2 (R02268, EC 5.3.99.5). Catalysed by thromboxane-A synthase: TBXAS1 (119148696).
15(S)-HPETE <=> 15H-11,12-EETA (R07042, EC 1.14.14.1). Catalysed by cytochrome P450 family 2 subfamily C: 119153455.
15(S)-HPETE <=> 11H-14,15-EETA (R07043, EC 1.14.14.1). Catalysed by cytochrome P450 family 2 subfamily C: 119153455.
Arachidonate => 5(S)-HPETE. Arachidonate + Oxygen <=> 5(S)-HPETE (R01595, EC 1.13.11.34). Catalysed by arachidonate 5-lipoxygenase: ALOX5 (119153263).
5(S)-HPETE => Leukotriene A4. 5(S)-HPETE <=> Leukotriene A4 + H2O (R03058, EC 1.13.11.34). Catalysed by arachidonate 5-lipoxygenase: ALOX5.
Leukotriene A4 => Leukotriene B4. Leukotriene A4 + H2O <=> Leukotriene B4 (R03057, EC 3.3.2.6). Catalysed by leukotriene-A4 hydrolase: LTA4H (119148649).
Leukotriene B4 => 12-Keto-leukotriene B4. Leukotriene B4 + NAD+ <=> 12-Keto-leukotriene B4 + H+ + NADH (R03863, EC 1.3.1.48). Catalysed by prostaglandin reductase 3: PTGR3.
Leukotriene B4 => 12-Keto-leukotriene B4. Leukotriene B4 + NADP+ <=> 12-Keto-leukotriene B4 + H+ + NADPH (R03864, EC 1.3.1.48). Catalysed by prostaglandin reductase 3: PTGR3.
Leukotriene C4 => Leukotriene D4. Leukotriene C4 + H2O <=> Leukotriene D4 + L-Glutamate (R09875, EC 3.4.19.14). Catalysed by gamma-glutamyltranspeptidase / glutathione hydrolase / leukotriene-C4 hydrolase: GGT1 (119139947), GGT5 (119159117).
Arachidonate => 20-HETE. Arachidonate + [Reduced NADPH---hemoprotein reductase] + Oxygen <=> 20-HETE + [Oxidized NADPH---hemoprotein reductase] + H2O (R07041, EC 1.14.14.80). Catalysed by long-chain fatty acid omega-monooxygenase: 119144877.
Arachidonate => 19(S)-HETE. Arachidonate + [Reduced NADPH---hemoprotein reductase] + Oxygen <=> 19(S)-HETE + [Oxidized NADPH---hemoprotein reductase] + H2O (R07046, EC 1.14.14.80). Catalysed by long-chain fatty acid omega-monooxygenase: 119144877.
Arachidonate => 14,15-EET. Arachidonate + Oxygen + NADPH + H+ <=> 14,15-EET + NADP+ + H2O (R07048, EC 1.14.14.1). Catalysed by cytochrome P450 family 2 subfamily C: 119153455.
14,15-EET => 14,15-DHET. 14,15-EET + H2O <=> 14,15-DHET (R07108, EC 3.3.2.10). Catalysed by soluble epoxide hydrolase / lipid-phosphate phosphatase: EPHX2 (119150289).
Arachidonate => 11,12-EET. Arachidonate + Oxygen + NADPH + H+ <=> 11,12-EET + NADP+ + H2O (R07050, EC 1.14.14.1). Catalysed by cytochrome P450 family 2 subfamily C: 119153455.
11,12-EET => 11,12-DHET. 11,12-EET + H2O <=> 11,12-DHET (R07109, EC 3.3.2.10). Catalysed by soluble epoxide hydrolase / lipid-phosphate phosphatase: EPHX2.
Arachidonate => 8,9-EET. Arachidonate + Oxygen + NADPH + H+ <=> 8,9-EET + NADP+ + H2O (R07051, EC 1.14.14.1). Catalysed by cytochrome P450 family 2 subfamily C: 119153455.
8,9-EET => 8,9-DHET. 8,9-EET + H2O <=> 8,9-DHET (R07110, EC 3.3.2.10). Catalysed by soluble epoxide hydrolase / lipid-phosphate phosphatase: EPHX2.
Arachidonate => 5,6-EET. Arachidonate + Oxygen + NADPH + H+ <=> 5,6-EET + NADP+ + H2O (R07052, EC 1.14.14.1). Catalysed by cytochrome P450 family 2 subfamily C: 119153455.
5,6-EET => 5,6-DHET. 5,6-EET + H2O <=> 5,6-DHET (R07111, EC 3.3.2.10). Catalysed by soluble epoxide hydrolase / lipid-phosphate phosphatase: EPHX2.
Arachidonate => 16(R)-HETE. Arachidonate + Oxygen + NADPH + H+ <=> 16(R)-HETE + NADP+ + H2O (R07054, EC 1.14.14.1). Catalysed by cytochrome P450 family 2 subfamily C: 119153455.
